Pyridoxine 5'-phosphate biosynthesis in Panagrellus redivivus

Class: Cofactor biosynthesis. Proteins placed by automatic annotation (unreviewed entries).

Sub-pathway: pyridoxine 5'-phosphate from D-erythrose 4-phosphate
Step 3 of 5: phosphoserine transaminase (EC 2.6.1.52). Genes: A0A7E4V9P8
  O-phospho-L-serine + 2-oxoglutarate = 3-phosphooxypyruvate + L-glutamate [RHEA:14329]
  4-(phosphooxy)-L-threonine + 2-oxoglutarate = (R)-3-hydroxy-2-oxo-4-phosphooxybutanoate + L-glutamate [RHEA:16573]
